Citric Acid Cycle in Sphingobium phenoxybenzoativorans SC 3
Subsystem of EMBL GEMs Sphingobium phenoxybenzoativorans SC 3, a genome-scale metabolic model of Sphingobium phenoxybenzoativorans SC 3. It holds 10 reactions and 13 genes.
The model file names no subsystems; reactions are grouped by the subsystem or pathway that their identifiers have in BiGG, VMH, KEGG or MetaCyc, so a group may be only a fragment of its pathway.

- Coenzyme A + S Succinyldihydrolipoamide → Succinyl-CoA + Dihydrolipoamide in the cytosol. Oxoglutarate dehydrogenase (dihydrolipoamide S-succinyltransferase) (EC 2.3.1.61), encoded by WP_070152485.1 or WP_070158038.1.
- ATP + Coenzyme A + Succinate ⇌ ADP + Phosphate + Succinyl-CoA in the cytosol. Succinyl-CoA synthetase (ADP-forming) (EC 6.2.1.5), encoded by WP_070156986.1 and WP_070158141.1.
- Fumarate + H2O ⇌ L-Malate in the cytosol. Fumarase (EC 4.2.1.2), encoded by WP_070155145.1 or WP_070157587.1.
- L-Malate + Nicotinamide adenine dinucleotide ⇌ H+ + Nicotinamide adenine dinucleotide - reduced + Oxaloacetate in the cytosol. Malate dehydrogenase (EC 1.1.1.37), encoded by WP_070158142.1 or WP_083276764.1.
- Acetyl-CoA + H2O + Oxaloacetate → Citrate + Coenzyme A + H+ in the cytosol. Citrate synthase (EC 2.3.3.3), encoded by WP_070153448.1.
- Citrate ⇌ Isocitrate in the cytosol. Aconitase (EC 4.2.1.3), encoded by WP_070155178.1 or WP_070156129.1.
- Cis-Aconitate + H2O ⇌ Isocitrate in the cytosol. Aconitase (half-reaction B, Isocitrate hydro-lyase) (EC 4.2.1.3), encoded by WP_070155178.1 or WP_070156129.1.
- Isocitrate + Nicotinamide adenine dinucleotide phosphate ⇌ 2-Oxoglutarate + CO2 + Nicotinamide adenine dinucleotide phosphate - reduced in the cytosol. Isocitrate dehydrogenase (NADP) (EC 1.1.1.42), encoded by WP_070157069.1.
- Citrate ⇌ Cis-Aconitate + H2O in the cytosol. Aconitase (half-reaction A, Citrate hydro-lyase) (EC 4.2.1.3), encoded by WP_070155178.1 or WP_070156129.1.
- Citrate → Acetate + Oxaloacetate in the cytosol. Citrate lyase (EC 4.1.3.6), encoded by WP_070154503.1.

Genes: WP_070155178.1, WP_070156129.1, WP_070152485.1, WP_070158038.1, WP_070154503.1, WP_070153448.1, WP_070155145.1, WP_070157587.1, WP_070157069.1, WP_070158142.1, WP_083276764.1, WP_070156986.1, WP_070158141.1